MapMan bin: Coenzyme metabolism > phylloquinone biosynthesis > 2-succinylbenzoate:CoA ligase (MenE)
Species: Gossypium hirsutum
Database: MapMan bin assignment (PLAZA 5.0)
Identifier: 7.14.4
Parent bin: Coenzyme metabolism > phylloquinone biosynthesis

Genes assigned to this bin (2):
- Gohir.A05G110600
- Gohir.D05G111000
